One subsystem of AGORA2 Senegalimassilia anaerobia JC110, a genome-scale metabolic model of Senegalimassilia anaerobia JC110, version 2.01: 45 reactions and 17 genes.

reaction | equation | compartment | EC | gene rule | PMID
CDP-glycerol polyglycerophosphate glycerophosphotransferase | N-Acetyl-beta-D-mannosaminyl-1,4-N-acetyl-D- glucosaminyldiphosphoundecaprenol + 45 CDPglycerol <-> 45 CMP + 45 H+ + Prenol-45n teichoic acid | cytosol | - | - | -
D-alanine-polyphosphoribitol ligase | 45 D-alanine + 45 ATP + Prenol-45n teichoic acid -> 45 AMP + 45 H2O + 45 Diphosphate + Prenol-45n teichoic acid-alanine substituted | cytosol | - | - | -
Teichoic acid D-alanine substituted export | Peptidoglycan polymer (n-1 subunits) + Prenol-45n teichoic acid-alanine substituted <-> glycerol teichoic acid (n=45), linked, D-ala substituted + Undecaprenyl phosphate | cytosol | - | SFHG_RS08160 and unknown gene | -
UDP-N-acetylglucosamine:undecaprenylphosphate N-acetylglucosamine -1-phosphate transferase | UDP-N-acetyl-alpha-D-glucosamine(2-) + Undecaprenyl phosphate -> UMP + Undecaprenyl diphospho N-acetyl-glucosamine | cytosol | 2.7.8.33 | - | -
Minor teichoic acid synthesis (n=30) | H2O + 30 UDP-N-acetyl-D-galactosamine(2-) + 30 UDPglucose <-> minor teichoic acid (acetylgalactosamine glucose phosphate, n=30) + 30 UDP + 30 UMP | cytosol | - | - | -
phospho-N-acetylmuramoyl-pentapeptide-transferase (gamma-glutamate) | UDP-N-acetylmuramoyl-L-alanyl-gamma-D-glutamyl-L-lysyl-D-alanyl-D-alanine + Undecaprenyl phosphate -> Undecaprenyl-diphospho-N-acetylmuramoyl-L-alanyl-gamma-D-glutamyl-L-lysyl-D-alanyl-D-alanine + UMP | cytosol | 2.7.8.13 | mraY | -
UDP-N-acetylglucosamine-N-acetylmuramyl-(pentapeptide)pyrophosphoryl-undecaprenol N-acetylglucosamine transferase | Undecaprenyl-diphospho-N-acetylmuramoyl-L-alanyl-gamma-D-glutamyl-L-lysyl-D-alanyl-D-alanine + UDP-N-acetyl-alpha-D-glucosamine(2-) -> H+ + Undecaprenyl-diphospho-N-acetylmuramoyl-(N-acetylglucosamine)-L-alanyl-gamma-D-glutamyl-L-lysyl-D-alanyl-D-alanine + UDP | cytosol | 2.4.1.227 | murG | -
glutamine synthetase (uaaGgla) | ATP + Ammonium + Undecaprenyl-diphospho-N-acetylmuramoyl-(N-acetylglucosamine)-L-alanyl-gamma-D-glutamyl-L-lysyl-D-alanyl-D-alanine -> ADP + H+ + phosphate + Undecaprenyl-diphospho-N-acetylmuramoyl-(N-acetylglucosamine)-L-alanyl-D-isoglutaminyl-L-lysyl-D-alanyl-D-alanine | cytosol | 6.3.1.2 | SFHG_RS03485 | -
phospho-N-acetylmuramoyl-pentapeptide-transferase (meso-2,6-diaminopimelate) | Undecaprenyl phosphate + UDP-N-acetylmuramoyl-L-alanyl-D-glutamyl-meso-2,6-diaminopimeloyl-D-alanyl-D-alanine -> Undecaprenyl-diphospho-N-acetylmuramoyl-L-alanyl-D-glutamyl-meso-2,6-diaminopimeloyl-D-alanyl-D-alanine + UMP | cytosol | 2.7.8.13 | mraY | -
UDP-N-acetylglucosamine-N-acetylmuramyl-(pentapeptide)pyrophosphoryl-undecaprenol N-acetylglucosamine transferase | UDP-N-acetyl-alpha-D-glucosamine(2-) + Undecaprenyl-diphospho-N-acetylmuramoyl-L-alanyl-D-glutamyl-meso-2,6-diaminopimeloyl-D-alanyl-D-alanine -> H+ + Undecaprenyl-diphospho-N-acetylmuramoyl-(N-acetylglucosamine)-L-ala-D-glu-meso-2,6-diaminopimeloyl-D-ala-D-ala + UDP | cytosol | 2.4.1.227 | murG | -
glutamine synthetase (uaagmda) | ATP + Ammonium + Undecaprenyl-diphospho-N-acetylmuramoyl-(N-acetylglucosamine)-L-ala-D-glu-meso-2,6-diaminopimeloyl-D-ala-D-ala -> ADP + H+ + phosphate + Undecaprenyl-diphospho-N-acetylmuramoyl-(N-acetylglucosamine)-L-alanyl-D-glutaminyl-meso-2,6-diaminopimeloyl-D-alanyl-D-alanine | cytosol | 6.3.1.2 | SFHG_RS03485 | -
Peptidoglycan subunit synthesis | Peptidoglycan polymer (n-1 subunits) + H+ + Undecaprenyl-diphospho-N-acetylmuramoyl-(N-acetylglucosamine)-L-ala-D-glu-meso-2,6-diaminopimeloyl-D-ala-D-ala -> Peptidoglycan polymer (n subunits) + CO2 + Undecaprenyl diphosphate | cytosol | - | SFHG_RS09400 | -
undecaprenyl-diphosphatase | H2O + Undecaprenyl diphosphate -> H+ + phosphate + Undecaprenyl phosphate | cytosol | 3.6.1.27 | SFHG_RS03030 | -
Teichoic acid glucose substituted export | Peptidoglycan polymer (n-1 subunits) + Prenol-45n teichoic acid-glucose substituted <-> glycerol teichoic acid (n=45), linked, glucose substituted + Undecaprenyl phosphate | cytosol | - | SFHG_RS08160 and unknown gene | -
Teichoic acid unsubstituted export | Peptidoglycan polymer (n-1 subunits) + Prenol-45n teichoic acid <-> glycerol teichoic acid (n=45), linked, unsubstituted + Undecaprenyl phosphate | cytosol | - | unknown gene and SFHG_RS08160 | -
Polyglycerol-phosphate alpha-glucosyltransferase | Prenol-45n teichoic acid + 45 UDPglucose <-> 45 H+ + Prenol-45n teichoic acid-glucose substituted + 45 UDP | cytosol | - | - | -
glucosamine-1-phosphate N-acetyltransferase | Acetyl-CoA + D-Glucosamine 1-phosphate -> N-Acetyl-D-glucosamine 1-phosphate + CoA + H+ | cytosol | 2.3.1.157 | glmU and glmU | -
glutamine synthetase (uaaAgld) | ATP + Ammonium + Undecaprenyl-diphospho-N-acetylmuramoyl-(N-acetylglucosamine)-L-alanyl-D-glutamyl-L-lysyl-D-alanyl-D-alanine -> ADP + H+ + phosphate + Undecaprenyl-diphospho-N-acetylmuramoyl-(N-acetylglucosamine)-L-alanyl-D-glutaminyl-L-lysyl-D-alanyl-D-alanine | cytosol | 6.3.1.2 | SFHG_RS03485 | -
Hexadecanoyl(palmitoyl)-glycerol-3-phosphate O-acyltransferase | Glycerol 3-phosphate + fa6coa,Iso-C16:0 CoA Isohexadecanoyl-CoA <-> 1-hexadecanoyl-sn-glycerol 3-phosphate + CoA | cytosol | - | plsX and plsY | -
isoheptadecanoyl-UDP-glucosyltransferase (monoglucosyl) | 1,2-Diisoheptadecanoyl-sn-glycerol + UDPglucose <-> H+ + Monoglucosyl-1,2 diisoheptadecanoylglycerol + UDP | cytosol | - | - | -
isoheptadecanoyl-UDP-glucosyltransferase (diglucosyl) | Monoglucosyl-1,2 diisoheptadecanoylglycerol + UDPglucose <-> Diglucosyl-1,2 diisoheptadecanoylglycerol + H+ + UDP | cytosol | - | - | -
isoheptadecanoyl-lipoteichoic acid synthesis (n=24), linked, unsubstituted | 24 CDPglycerol + Diglucosyl-1,2 diisoheptadecanoylglycerol <-> 24 CMP + 24 H+ + Isoheptadecanoyllipoteichoic acid (n=24), linked, unsubstituted | cytosol | 2.7.8.12 | - | -
Isoheptadecanoyl-lipoteichoic acid synthesis n=24 linked glucose substituted | Isoheptadecanoyllipoteichoic acid (n=24), linked, unsubstituted + 24 UDPglucose <-> 24 H+ + Isoheptadecanoyllipoteichoic acid (n=24), linked, glucose substituted + 24 UDP | cytosol | - | - | -
Isoheptadecanoyl-lipoteichoic acid synthesis n=24 unlinked D-alanine substituted | 24 D-alanine + 24 ATP + Isoheptadecanoyllipoteichoic acid (n=24), linked, unsubstituted -> 24 AMP + 24 H2O + Isoheptadecanoyllipoteichoic acid (n=24), linked, D-alanine substituted + 24 Diphosphate | cytosol | - | - | -
isoheptadecanoyl-lipoteichoic acid synthesis (n=24), linked, N-acetylglucosamine substituted | Isoheptadecanoyllipoteichoic acid (n=24), linked, unsubstituted + 24 UDP-N-acetyl-alpha-D-glucosamine(2-) <-> 24 H+ + Isoheptadecanoyllipoteichoic acid (n=24), linked, N-acetyl-D-glucosamine + 24 UDP | cytosol | 2.7.8.- | - | -
phosphoglucosamine mutase | D-Glucosamine 1-phosphate <-> D-Glucosamine 6-phosphate | cytosol | 5.4.2.10 | glmM | -
Stearoyl-glycerol-3-phosphate O-acyltransferase | Glycerol 3-phosphate + Stearoyl-CoA (n-C18:0CoA) -> 1-octadecanoyl-sn-glycerol 3-phosphate + CoA | cytosol | - | plsY and plsX | -
Stearoyl-UDP-glucosyltransferase monoglucosyl | 1,2-Diacyl-sn-glycerol (dioctadecanoyl, n-C18:0) + UDPglucose -> H+ + Monoglucosyl-1,2 distearoylglycerol + UDP | cytosol | - | - | -
Stearoyl-UDP-glucosyltransferase diglucosyl | Monoglucosyl-1,2 distearoylglycerol + UDPglucose -> Diglucosyl-1,2 distearoylglycerol + H+ + UDP | cytosol | - | - | -
stearoyl-lipoteichoic acid synthesis (n=24), linked, unsubstituted | 24 CDPglycerol + Diglucosyl-1,2 distearoylglycerol <-> 24 CMP + 24 H+ + Stearoyllipoteichoic acid (n=24), linked, unsubstituted | cytosol | 2.7.8.12 | - | -
Stearoyl-lipoteichoic acsd synthesis n=24 linked glucose substituted | Stearoyllipoteichoic acid (n=24), linked, unsubstituted + 24 UDPglucose <-> 24 H+ + Stearoyllipoteichoic acid (n=24), linked, glucose substituted + 24 UDP | cytosol | - | - | -
Stearoyl-lipoteichoic acid synthesis n=24 unlinked D-alanine substituted | 24 D-alanine + 24 ATP + Stearoyllipoteichoic acid (n=24), linked, unsubstituted -> 24 AMP + 24 H2O + 24 Diphosphate + Stearoyllipoteichoic acid (n=24), linked, D-alanine substituted | cytosol | - | - | -
stearoyl-lipoteichoic acid synthesis (n=24), linked, N-acetylglucosamine substituted | Stearoyllipoteichoic acid (n=24), linked, unsubstituted + 24 UDP-N-acetyl-alpha-D-glucosamine(2-) <-> 24 H+ + Stearoyllipoteichoic acid (n=24), linked, N-acetyl-D-glucosamine + 24 UDP | cytosol | 2.7.8.- | - | -
Tetradecanoyl-CoA(myristoyl)-glycerol-3-phosphate O-acyltransferase | Glycerol 3-phosphate + Tetradecanoyl-CoA (n-C14:0CoA) <-> 1-tetradecanoyl-sn-glycerol 3-phosphate + CoA | cytosol | - | plsX and plsY | -
DTDP-4-Dehydrorhamnose 3, 5-Epimerase | dTDP-4-dehydro-6-deoxy-alpha-D-glucose(2-) -> dTDP-4-dehydro-6-deoxy-L-mannose(2-) | cytosol | 5.1.3.13 | SFHG_RS06485 or SFHG_RS08120 | -
anteisoheptadecanoyl-lipoteichoic acid synthesis (n=24), linked, unsubstituted | 24 CDPglycerol + Diglucosyl-1,2 dianteisoheptadecanoylglycerol <-> Anteisoheptadecanoyllipoteichoic acid (n=24), linked, unsubstituted + 24 CMP + 24 H+ | cytosol | 2.7.8.12 | - | -
Anteisoheptadecanoyl-lipoteichoic acid synthesis n=24 linked glucose substituted | Anteisoheptadecanoyllipoteichoic acid (n=24), linked, unsubstituted + 24 UDPglucose <-> Anteisoheptadecanoyllipoteichoic acid (n=24), linked, glucose substituted + 24 H+ + 24 UDP | cytosol | - | - | -
Anteisoheptadecanoyl-lipoteichoic acid synthesis n=24 unlinked D-alanine substituted | Anteisoheptadecanoyllipoteichoic acid (n=24), linked, unsubstituted + 24 D-alanine + 24 ATP -> Anteisoheptadecanoyllipoteichoic acid (n=24), linked, D-alanine substituted + 24 AMP + 24 H2O + 24 Diphosphate | cytosol | - | - | -
anteisoheptadecanoyl-lipoteichoic acid synthesis (n=24), linked, N-acetylglucosamine substituted | Anteisoheptadecanoyllipoteichoic acid (n=24), linked, unsubstituted + 24 UDP-N-acetyl-alpha-D-glucosamine(2-) <-> Anteisoheptadecanoyllipoteichoic acid (n=24), linked, N-acetyl-D-glucosamine + 24 H+ + 24 UDP | cytosol | 2.7.8.- | - | -
UDP-N-acetylenolpyruvoylglucosamine reductase | H+ + NADPH + UDP-N-acetyl-3-O-(1-carboxyvinyl)-D-glucosamine -> NADP+ + UDP-N-acetylmuramate | cytosol | 1.1.1.158 | murB or murB | -
UDP-N-acetylmuramoyl-L-alanine synthetase | L-alanine + ATP + UDP-N-acetylmuramate -> ADP + H+ + phosphate + UDP-N-acetylmuramoyl-L-alanine | cytosol | 6.3.2.8 | murC | -
UDP-N-acetylmuramoyl-L-alanyl-D-glutamate synthetase | ATP + D-Glutamate + UDP-N-acetylmuramoyl-L-alanine -> ADP + H+ + phosphate + UDP-N-acetylmuramoyl-L-alanyl-D-glutamate | cytosol | 6.3.2.9 | murD | -
UDP-N-acetylmuramoyl-L-alanyl-D-glutamyl-meso-2,6-diaminopimelate synthetase | meso-2,6-Diaminoheptanedioate + ATP + UDP-N-acetylmuramoyl-L-alanyl-D-glutamate -> ADP + H+ + phosphate + UDP-N-acetylmuramoyl-L-alanyl-D-gamma-glutamyl-meso-2,6-diaminopimelate | cytosol | 6.3.2.13 | SFHG_RS03205 | -
UDP-N-acetylmuramoyl-L-alanyl-D-glutamyl-meso-2,6-diaminopimeloyl-D-alanyl-D-alanine synthetase | D-Alanyl-D-alanine + ATP + UDP-N-acetylmuramoyl-L-alanyl-D-gamma-glutamyl-meso-2,6-diaminopimelate -> ADP + H+ + phosphate + UDP-N-acetylmuramoyl-L-alanyl-D-glutamyl-meso-2,6-diaminopimeloyl-D-alanyl-D-alanine | cytosol | 6.3.2.15 | - | -
Undecaprenyl diphosphate synthase | Farnesyl diphosphate + 8 Isopentenyl diphosphate -> 8 Diphosphate + Undecaprenyl diphosphate | cytosol | 2.5.1.31 | SFHG_RS09545 | -

Genes: glmU, SFHG_RS03485, plsX, plsY, mraY, SFHG_RS09400, glmM, SFHG_RS06485, SFHG_RS08120, SFHG_RS08160, SFHG_RS03205, murG, murD, murC, murB, SFHG_RS03030, SFHG_RS09545

Subsystem: Cell wall biosynthesis